Organism: Solanum melongena
Source: PlantRegMap
Method: promoter scan with the factor's binding motif, no further support

Genes with the motif in their promoter (477):
Sme2.5_01198.1_g00001.1 Sme2.5_01013.1_g00003.1 Sme2.5_07564.1_g00003.1 Sme2.5_02285.1_g00007.1 Sme2.5_00416.1_g00010.1 Sme2.5_00711.1_g00014.1 Sme2.5_14537.1_g00001.1 Sme2.5_04037.1_g00003.1 Sme2.5_00656.1_g00006.1 Sme2.5_00543.1_g00010.1 Sme2.5_02357.1_g00005.1 Sme2.5_06373.1_g00003.1 Sme2.5_01938.1_g00007.1 Sme2.5_00012.1_g00022.1 Sme2.5_11340.1_g00002.1 Sme2.5_00220.1_g00003.1 Sme2.5_12211.1_g00003.1 Sme2.5_00006.1_g00031.1 Sme2.5_00988.1_g00005.1 Sme2.5_00727.1_g00006.1 Sme2.5_04311.1_g00003.1 Sme2.5_04358.1_g00006.1 Sme2.5_09284.1_g00003.1 Sme2.5_06067.1_g00004.1 Sme2.5_01546.1_g00010.1
Sme2.5_01443.1_g00005.1 Sme2.5_05294.1_g00003.1 Sme2.5_03045.1_g00002.1 Sme2.5_02338.1_g00006.1 Sme2.5_10393.1_g00003.1 Sme2.5_04772.1_g00003.1 Sme2.5_00550.1_g00020.1 Sme2.5_09219.1_g00002.1 Sme2.5_00216.1_g00015.1 Sme2.5_10705.1_g00002.1 Sme2.5_04380.1_g00004.1 Sme2.5_00842.1_g00014.1 Sme2.5_00600.1_g00017.1 Sme2.5_05356.1_g00003.1 Sme2.5_04613.1_g00003.1 Sme2.5_03293.1_g00005.1 Sme2.5_03116.1_g00004.1 Sme2.5_03395.1_g00001.1 Sme2.5_12469.1_g00002.1 Sme2.5_00556.1_g00012.1 Sme2.5_01676.1_g00004.1 Sme2.5_05102.1_g00002.1 Sme2.5_01543.1_g00005.1 Sme2.5_00128.1_g00010.1 Sme2.5_03276.1_g00002.1
Sme2.5_07036.1_g00003.1 Sme2.5_06690.1_g00003.1 Sme2.5_02028.1_g00011.1 Sme2.5_06506.1_g00005.1 Sme2.5_04725.1_g00002.1 Sme2.5_01711.1_g00002.1 Sme2.5_04461.1_g00002.1 Sme2.5_00383.1_g00019.1 Sme2.5_00736.1_g00010.1 Sme2.5_25915.1_g00001.1 Sme2.5_02004.1_g00008.1 Sme2.5_07056.1_g00001.1 Sme2.5_05824.1_g00004.1 Sme2.5_07246.1_g00003.1 Sme2.5_01484.1_g00002.1 Sme2.5_05737.1_g00004.1 Sme2.5_04542.1_g00006.1 Sme2.5_04129.1_g00004.1 Sme2.5_18568.1_g00001.1 Sme2.5_03552.1_g00004.1 Sme2.5_02446.1_g00010.1 Sme2.5_09378.1_g00002.1 Sme2.5_00239.1_g00020.1 Sme2.5_00317.1_g00004.1 Sme2.5_00165.1_g00003.1
Sme2.5_07486.1_g00004.1 Sme2.5_01715.1_g00012.1 Sme2.5_00236.1_g00009.1 Sme2.5_00653.1_g00020.1 Sme2.5_04909.1_g00006.1 Sme2.5_00459.1_g00007.1 Sme2.5_14400.1_g00001.1 Sme2.5_00021.1_g00013.1 Sme2.5_04665.1_g00002.1 Sme2.5_16307.1_g00001.1 Sme2.5_07167.1_g00001.1 Sme2.5_00089.1_g00023.1 Sme2.5_00378.1_g00007.1 Sme2.5_00118.1_g00008.1 Sme2.5_00031.1_g00023.1 Sme2.5_04254.1_g00004.1 Sme2.5_09474.1_g00001.1 Sme2.5_01701.1_g00004.1 Sme2.5_00013.1_g00007.1 Sme2.5_08918.1_g00001.1 Sme2.5_00276.1_g00014.1 Sme2.5_11516.1_g00001.1 Sme2.5_03916.1_g00004.1 Sme2.5_01245.1_g00011.1 Sme2.5_24955.1_g00001.1
Sme2.5_00956.1_g00006.1 Sme2.5_02688.1_g00008.1 Sme2.5_11416.1_g00004.1 Sme2.5_07659.1_g00002.1 Sme2.5_11730.1_g00001.1 Sme2.5_06872.1_g00001.1 Sme2.5_02054.1_g00010.1 Sme2.5_28570.1_g00001.1 Sme2.5_00466.1_g00008.1 Sme2.5_16060.1_g00001.1 Sme2.5_00935.1_g00001.1 Sme2.5_00111.1_g00004.1 Sme2.5_17221.1_g00001.1 Sme2.5_03069.1_g00003.1 Sme2.5_00171.1_g00008.1 Sme2.5_26243.1_g00001.1 Sme2.5_17165.1_g00001.1 Sme2.5_12077.1_g00001.1 Sme2.5_11006.1_g00003.1 Sme2.5_03623.1_g00005.1 Sme2.5_05676.1_g00004.1 Sme2.5_17745.1_g00001.1 Sme2.5_11995.1_g00006.1 Sme2.5_05186.1_g00003.1 Sme2.5_10685.1_g00002.1
Sme2.5_15722.1_g00001.1 Sme2.5_01870.1_g00002.1 Sme2.5_05385.1_g00004.1 Sme2.5_10733.1_g00003.1 Sme2.5_10553.1_g00002.1 Sme2.5_20126.1_g00001.1 Sme2.5_02812.1_g00001.1 Sme2.5_03420.1_g00003.1 Sme2.5_12229.1_g00001.1 Sme2.5_10978.1_g00003.1 Sme2.5_00921.1_g00008.1 Sme2.5_03537.1_g00008.1 Sme2.5_00009.1_g00026.1 Sme2.5_00774.1_g00007.1 Sme2.5_01025.1_g00002.1 Sme2.5_00686.1_g00005.1 Sme2.5_00654.1_g00004.1 Sme2.5_00062.1_g00011.1 Sme2.5_14118.1_g00001.1 Sme2.5_00153.1_g00013.1 Sme2.5_10893.1_g00002.1 Sme2.5_02184.1_g00002.1 Sme2.5_09745.1_g00001.1 Sme2.5_09479.1_g00001.1 Sme2.5_00971.1_g00003.1
Sme2.5_15934.1_g00001.1 Sme2.5_03355.1_g00005.1 Sme2.5_04959.1_g00004.1 Sme2.5_01440.1_g00001.1 Sme2.5_06218.1_g00001.1 Sme2.5_05992.1_g00002.1 Sme2.5_00493.1_g00002.1 Sme2.5_00659.1_g00003.1 Sme2.5_01886.1_g00007.1 Sme2.5_03890.1_g00006.1 Sme2.5_00652.1_g00005.1 Sme2.5_00400.1_g00012.1 Sme2.5_03432.1_g00008.1 Sme2.5_02626.1_g00001.1 Sme2.5_03862.1_g00004.1 Sme2.5_12619.1_g00001.1 Sme2.5_00297.1_g00021.1 Sme2.5_04838.1_g00003.1 Sme2.5_05634.1_g00003.1 Sme2.5_00106.1_g00010.1 Sme2.5_07427.1_g00005.1 Sme2.5_00436.1_g00014.1 Sme2.5_00065.1_g00008.1 Sme2.5_13121.1_g00001.1 Sme2.5_00173.1_g00006.1
Sme2.5_03726.1_g00005.1 Sme2.5_21710.1_g00001.1 Sme2.5_01185.1_g00001.1 Sme2.5_02073.1_g00003.1 Sme2.5_12323.1_g00001.1 Sme2.5_06009.1_g00004.1 Sme2.5_00680.1_g00010.1 Sme2.5_04919.1_g00002.1 Sme2.5_00998.1_g00002.1 Sme2.5_01829.1_g00007.1 Sme2.5_00692.1_g00008.1 Sme2.5_11189.1_g00003.1 Sme2.5_06761.1_g00002.1 Sme2.5_29875.1_g00001.1 Sme2.5_00006.1_g00032.1 Sme2.5_19235.1_g00001.1 Sme2.5_01125.1_g00014.1 Sme2.5_00026.1_g00022.1 Sme2.5_05293.1_g00002.1 Sme2.5_02700.1_g00005.1 Sme2.5_01085.1_g00004.1 Sme2.5_01384.1_g00003.1 Sme2.5_05332.1_g00001.1 Sme2.5_07859.1_g00001.1 Sme2.5_33012.1_g00001.1
Sme2.5_01063.1_g00005.1 Sme2.5_07090.1_g00001.1 Sme2.5_00075.1_g00017.1 Sme2.5_23385.1_g00001.1 Sme2.5_11613.1_g00002.1 Sme2.5_03393.1_g00004.1 Sme2.5_00171.1_g00005.1 Sme2.5_01334.1_g00013.1 Sme2.5_03009.1_g00001.1 Sme2.5_13172.1_g00002.1 Sme2.5_00220.1_g00017.1 Sme2.5_24753.1_g00001.1 Sme2.5_00703.1_g00010.1 Sme2.5_06487.1_g00004.1 Sme2.5_12617.1_g00002.1 Sme2.5_00510.1_g00003.1 Sme2.5_07263.1_g00001.1 Sme2.5_00021.1_g00015.1 Sme2.5_06410.1_g00002.1 Sme2.5_06898.1_g00003.1 Sme2.5_04832.1_g00009.1 Sme2.5_00043.1_g00020.1 Sme2.5_02559.1_g00002.1 Sme2.5_01196.1_g00005.1 Sme2.5_02924.1_g00011.1
Sme2.5_02027.1_g00007.1 Sme2.5_06046.1_g00002.1 Sme2.5_01913.1_g00008.1 Sme2.5_01486.1_g00009.1 Sme2.5_01283.1_g00008.1 Sme2.5_08418.1_g00002.1 Sme2.5_02027.1_g00006.1 Sme2.5_01132.1_g00009.1 Sme2.5_10165.1_g00002.1 Sme2.5_00471.1_g00010.1 Sme2.5_07278.1_g00003.1 Sme2.5_06099.1_g00001.1 Sme2.5_03012.1_g00008.1 Sme2.5_01151.1_g00017.1 Sme2.5_16463.1_g00001.1 Sme2.5_00577.1_g00005.1 Sme2.5_03075.1_g00001.1 Sme2.5_06072.1_g00001.1 Sme2.5_00371.1_g00010.1 Sme2.5_01718.1_g00002.1 Sme2.5_04137.1_g00003.1 Sme2.5_05022.1_g00004.1 Sme2.5_01554.1_g00006.1 Sme2.5_08144.1_g00004.1 Sme2.5_01075.1_g00003.1
Sme2.5_05824.1_g00003.1 Sme2.5_03503.1_g00003.1 Sme2.5_01226.1_g00004.1 Sme2.5_02396.1_g00005.1 Sme2.5_02117.1_g00005.1 Sme2.5_17778.1_g00001.1 Sme2.5_09146.1_g00002.1 Sme2.5_04569.1_g00001.1 Sme2.5_13281.1_g00002.1 Sme2.5_00361.1_g00012.1 Sme2.5_17740.1_g00001.1 Sme2.5_00127.1_g00005.1 Sme2.5_03430.1_g00002.1 Sme2.5_04953.1_g00006.1 Sme2.5_00763.1_g00014.1 Sme2.5_03874.1_g00002.1 Sme2.5_00634.1_g00016.1 Sme2.5_09742.1_g00002.1 Sme2.5_02307.1_g00003.1 Sme2.5_03014.1_g00007.1 Sme2.5_05893.1_g00006.1 Sme2.5_02436.1_g00002.1 Sme2.5_10425.1_g00001.1 Sme2.5_00794.1_g00004.1 Sme2.5_02055.1_g00004.1
Sme2.5_03479.1_g00005.1 Sme2.5_00983.1_g00004.1 Sme2.5_00100.1_g00005.1 Sme2.5_00009.1_g00004.1 Sme2.5_10408.1_g00001.1 Sme2.5_01083.1_g00001.1 Sme2.5_04317.1_g00004.1 Sme2.5_05955.1_g00003.1 Sme2.5_01098.1_g00001.1 Sme2.5_01196.1_g00004.1 Sme2.5_07557.1_g00003.1 Sme2.5_04452.1_g00004.1 Sme2.5_01896.1_g00001.1 Sme2.5_09010.1_g00001.1 Sme2.5_12188.1_g00001.1 Sme2.5_02239.1_g00006.1 Sme2.5_00102.1_g00013.1 Sme2.5_04778.1_g00001.1 Sme2.5_05296.1_g00005.1 Sme2.5_02755.1_g00005.1 Sme2.5_12291.1_g00001.1 Sme2.5_05327.1_g00007.1 Sme2.5_04329.1_g00004.1 Sme2.5_04867.1_g00002.1 Sme2.5_10855.1_g00001.1
Sme2.5_09462.1_g00003.1 Sme2.5_02104.1_g00007.1 Sme2.5_00128.1_g00001.1 Sme2.5_03266.1_g00001.1 Sme2.5_00249.1_g00016.1 Sme2.5_06956.1_g00001.1 Sme2.5_09924.1_g00002.1 Sme2.5_05653.1_g00005.1 Sme2.5_04635.1_g00001.1 Sme2.5_05285.1_g00004.1 Sme2.5_05045.1_g00005.1 Sme2.5_02940.1_g00005.1 Sme2.5_03118.1_g00005.1 Sme2.5_14450.1_g00001.1 Sme2.5_00803.1_g00017.1 Sme2.5_00706.1_g00011.1 Sme2.5_00095.1_g00004.1 Sme2.5_10704.1_g00004.1 Sme2.5_08125.1_g00002.1 Sme2.5_01326.1_g00004.1 Sme2.5_01756.1_g00005.1 Sme2.5_00221.1_g00013.1 Sme2.5_14518.1_g00001.1 Sme2.5_06669.1_g00003.1 Sme2.5_00098.1_g00015.1
Sme2.5_00394.1_g00014.1 Sme2.5_03030.1_g00002.1 Sme2.5_02113.1_g00008.1 Sme2.5_00556.1_g00013.1 Sme2.5_00916.1_g00007.1 Sme2.5_00047.1_g00009.1 Sme2.5_02395.1_g00001.1 Sme2.5_00650.1_g00007.1 Sme2.5_01689.1_g00001.1 Sme2.5_01109.1_g00012.1 Sme2.5_04233.1_g00003.1 Sme2.5_06223.1_g00002.1 Sme2.5_09640.1_g00002.1 Sme2.5_02045.1_g00003.1 Sme2.5_02110.1_g00003.1 Sme2.5_00664.1_g00023.1 Sme2.5_07082.1_g00001.1 Sme2.5_01672.1_g00002.1 Sme2.5_01191.1_g00010.1 Sme2.5_02104.1_g00006.1 Sme2.5_08177.1_g00001.1 Sme2.5_02125.1_g00006.1 Sme2.5_00670.1_g00012.1 Sme2.5_00756.1_g00004.1 Sme2.5_01607.1_g00006.1
Sme2.5_01731.1_g00002.1 Sme2.5_05114.1_g00001.1 Sme2.5_00113.1_g00017.1 Sme2.5_07712.1_g00003.1 Sme2.5_00795.1_g00010.1 Sme2.5_02027.1_g00009.1 Sme2.5_05246.1_g00002.1 Sme2.5_00189.1_g00015.1 Sme2.5_01068.1_g00005.1 Sme2.5_03682.1_g00003.1 Sme2.5_13521.1_g00002.1 Sme2.5_01371.1_g00002.1 Sme2.5_07342.1_g00001.1 Sme2.5_04509.1_g00002.1 Sme2.5_00177.1_g00011.1 Sme2.5_14429.1_g00001.1 Sme2.5_11202.1_g00004.1 Sme2.5_05357.1_g00005.1 Sme2.5_04954.1_g00002.1 Sme2.5_07695.1_g00003.1 Sme2.5_16717.1_g00001.1 Sme2.5_04041.1_g00002.1 Sme2.5_00089.1_g00024.1 Sme2.5_00045.1_g00015.1 Sme2.5_00821.1_g00013.1
Sme2.5_03939.1_g00003.1 Sme2.5_00002.1_g00027.1 Sme2.5_02048.1_g00002.1 Sme2.5_00309.1_g00002.1 Sme2.5_01507.1_g00003.1 Sme2.5_06407.1_g00003.1 Sme2.5_02260.1_g00002.1 Sme2.5_00874.1_g00003.1 Sme2.5_12123.1_g00002.1 Sme2.5_02393.1_g00005.1 Sme2.5_01538.1_g00007.1 Sme2.5_01425.1_g00009.1 Sme2.5_08418.1_g00003.1 Sme2.5_03675.1_g00001.1 Sme2.5_01424.1_g00004.1 Sme2.5_01275.1_g00003.1 Sme2.5_07157.1_g00002.1 Sme2.5_06520.1_g00002.1 Sme2.5_11856.1_g00002.1 Sme2.5_02931.1_g00008.1 Sme2.5_01798.1_g00004.1 Sme2.5_06256.1_g00006.1 Sme2.5_00933.1_g00011.1 Sme2.5_00111.1_g00005.1 Sme2.5_00539.1_g00007.1
Sme2.5_01742.1_g00009.1 Sme2.5_19026.1_g00001.1 Sme2.5_00080.1_g00003.1 Sme2.5_00759.1_g00007.1 Sme2.5_00564.1_g00011.1 Sme2.5_02474.1_g00003.1 Sme2.5_00536.1_g00012.1 Sme2.5_00171.1_g00014.1 Sme2.5_01802.1_g00004.1 Sme2.5_00319.1_g00016.1 Sme2.5_07513.1_g00002.1 Sme2.5_05634.1_g00004.1 Sme2.5_11847.1_g00002.1 Sme2.5_03887.1_g00004.1 Sme2.5_05640.1_g00001.1 Sme2.5_13909.1_g00001.1 Sme2.5_00044.1_g00007.1 Sme2.5_14084.1_g00002.1 Sme2.5_03376.1_g00003.1 Sme2.5_11349.1_g00002.1 Sme2.5_02896.1_g00009.1 Sme2.5_12945.1_g00002.1 Sme2.5_10393.1_g00004.1 Sme2.5_06761.1_g00003.1 Sme2.5_00245.1_g00007.1
Sme2.5_04743.1_g00008.1 Sme2.5_01952.1_g00008.1 Sme2.5_04076.1_g00002.1 Sme2.5_06467.1_g00001.1 Sme2.5_01072.1_g00007.1 Sme2.5_06619.1_g00011.1 Sme2.5_10085.1_g00006.1 Sme2.5_02341.1_g00003.1 Sme2.5_00556.1_g00004.1 Sme2.5_00379.1_g00012.1 Sme2.5_10744.1_g00001.1 Sme2.5_03350.1_g00002.1 Sme2.5_07695.1_g00002.1 Sme2.5_02969.1_g00003.1 Sme2.5_04678.1_g00008.1 Sme2.5_09610.1_g00002.1 Sme2.5_02670.1_g00005.1 Sme2.5_06970.1_g00006.1 Sme2.5_02135.1_g00003.1 Sme2.5_06827.1_g00004.1 Sme2.5_00383.1_g00007.1 Sme2.5_11107.1_g00001.1 Sme2.5_08890.1_g00003.1 Sme2.5_00696.1_g00008.1 Sme2.5_00751.1_g00001.1
Sme2.5_02964.1_g00004.1 Sme2.5_01358.1_g00010.1 Sme2.5_01754.1_g00005.1 Sme2.5_00876.1_g00009.1 Sme2.5_00095.1_g00008.1 Sme2.5_00231.1_g00009.1 Sme2.5_01727.1_g00008.1 Sme2.5_04154.1_g00003.1 Sme2.5_02521.1_g00001.1 Sme2.5_08621.1_g00004.1 Sme2.5_01564.1_g00009.1 Sme2.5_04340.1_g00002.1 Sme2.5_01437.1_g00007.1 Sme2.5_06518.1_g00003.1 Sme2.5_11473.1_g00004.1 Sme2.5_02351.1_g00007.1 Sme2.5_03625.1_g00002.1 Sme2.5_01069.1_g00006.1 Sme2.5_11730.1_g00003.1 Sme2.5_03868.1_g00005.1 Sme2.5_06372.1_g00001.1 Sme2.5_06374.1_g00001.1 Sme2.5_00519.1_g00016.1 Sme2.5_02933.1_g00009.1 Sme2.5_10095.1_g00004.1
Sme2.5_02918.1_g00001.1 Sme2.5_14342.1_g00001.1

Regulon: Sme2.5_01489.1_g00005.1 targets
